Organism: Chromobacterium sinusclupearum. Proteins placed by automatic annotation (unreviewed entries).

Sub-pathway: N(2)-acetyl-L-ornithine from L-glutamate
Step 1 of 4: amino-acid N-acetyltransferase (EC 2.3.1.1). Genes: argA (C2134_06880, A0A2K4MRS9)
  L-glutamate + acetyl-CoA = N-acetyl-L-glutamate + CoA + H(+) [RHEA:24292]
Step 1 of 4: amino-acid N-acetyltransferase (EC 2.3.1.1); glutamate N-acetyltransferase (EC 2.3.1.35). Genes: argJ (C2134_11630, A0A2K4MNY1)
  L-glutamate + acetyl-CoA = N-acetyl-L-glutamate + CoA + H(+) [RHEA:24292]
  N(2)-acetyl-L-ornithine + L-glutamate = N-acetyl-L-glutamate + L-ornithine [RHEA:15349]
Step 2 of 4: acetylglutamate kinase (EC 2.7.2.8). Genes: argB (C2134_13245, A0A2K4MN16)
  N-acetyl-L-glutamate + ATP = N-acetyl-L-glutamyl 5-phosphate + ADP [RHEA:14629]
Step 3 of 4: N-acetyl-gamma-glutamyl-phosphate reductase (EC 1.2.1.38). Genes: argC (C2134_14735, A0A2K4MLD7)
  N-acetyl-L-glutamate 5-semialdehyde + phosphate + NADP(+) = N-acetyl-L-glutamyl 5-phosphate + NADPH + H(+) [RHEA:21588]
Step 4 of 4: acetylornithine transaminase (EC 2.6.1.11). Genes: argD (C2134_10235, A0A2K4MNR9)
  N(2)-acetyl-L-ornithine + 2-oxoglutarate = N-acetyl-L-glutamate 5-semialdehyde + L-glutamate [RHEA:18049]

Sub-pathway: carbamoyl phosphate from bicarbonate
Step 1 of 1: carbamoyl-phosphate synthase (glutamine-hydrolyzing) (EC 6.3.5.5). Genes: carA (C2134_00180, A0A2K4MU82)
  hydrogencarbonate + L-glutamine + 2 ATP + H2O = carbamoyl phosphate + L-glutamate + 2 ADP + phosphate + 2 H(+) [RHEA:18633]
  L-glutamine + H2O = L-glutamate + NH4(+) [RHEA:15889]
Step 1 of 1: carbamoyl-phosphate synthase (glutamine-hydrolyzing) (EC 6.3.5.5); carbamoyl-phosphate synthase (ammonia) (EC 6.3.4.16). Genes: carB (C2134_00190, A0A2K4MUL0)
  hydrogencarbonate + L-glutamine + 2 ATP + H2O = carbamoyl phosphate + L-glutamate + 2 ADP + phosphate + 2 H(+) [RHEA:18633]
  hydrogencarbonate + NH4(+) + 2 ATP = carbamoyl phosphate + 2 ADP + phosphate + 2 H(+) [RHEA:18029]

Sub-pathway: L-arginine from L-ornithine and carbamoyl phosphate
Step 1 of 3: ornithine carbamoyltransferase (EC 2.1.3.3). Genes: argF (C2134_11940, A0A2K4MMX1), C2134_00295 (A0A2K4MUC5)
  carbamoyl phosphate + L-ornithine = L-citrulline + phosphate + H(+) [RHEA:19513]
Step 2 of 3: argininosuccinate synthase (EC 6.3.4.5). Genes: argG (C2134_11935, A0A2K4MMY6)
  L-citrulline + L-aspartate + ATP = 2-(N(omega)-L-arginino)succinate + AMP + diphosphate + H(+) [RHEA:10932]
Step 3 of 3: argininosuccinate lyase (EC 4.3.2.1). Genes: argH (C2134_02085, A0A2K4MSW8)
  2-(N(omega)-L-arginino)succinate = fumarate + L-arginine [RHEA:24020]

Pathway: L-arginine biosynthesis (amino-acid biosynthesis) in Chromobacterium sinusclupearum.
